Organism: Amycolatopsis alba DSM 44262. Proteins placed by automatic annotation (unreviewed entries).

Member: phenylacetate--CoA ligase (EC 6.2.1.30). Genes: paaF (CFP75_24020, A0A229RLD3)
  2-phenylacetate + ATP + CoA = phenylacetyl-CoA + AMP + diphosphate [RHEA:20956]

Pathway: phenylacetate degradation (aromatic compound metabolism) in Amycolatopsis alba DSM 44262.
